L-phenylalanine degradation in Halovulum marinum

Class: Amino-acid degradation. Proteins placed by automatic annotation (unreviewed entries).

Sub-pathway: acetoacetate and fumarate from L-phenylalanine
Step 1 of 6: phenylalanine 4-monooxygenase (EC 1.14.16.1). Genes: GE300_17045 (A0A6L5Z5A2)
  (6R)-L-erythro-5,6,7,8-tetrahydrobiopterin + L-phenylalanine + O2 = (4aS,6R)-4a-hydroxy-L-erythro-5,6,7,8-tetrahydrobiopterin + L-tyrosine [RHEA:20273]

Not placed at a step:
Other members. Genes: fahA (GE300_17055, A0A6L5Z5L0)
